A KEGG organism pathway
Organism: Gardnerella vaginalis HMP9231 (Prokaryotes > Bacteria > Actinomycetota > Gardnerella)
The steps and any description are KEGG's general ones. This genome's genes are matched to them by orthology.

Reactions
  L-Selenocysteine => L-Alanine + Hydrogen selenide. L-Selenocysteine + Reduced acceptor <=> Hydrogen selenide + L-Alanine + Acceptor (R03599, EC 4.4.1.16). Catalysed by cysteine desulfurase / selenocysteine lyase: sufS (HMPREF9231_1026).
  Selenohomocysteine => L-Selenomethionine. Selenohomocysteine + 5-Methyltetrahydropteroyltri-L-glutamate <=> L-Selenomethionine + Tetrahydropteroyltri-L-glutamate (R09365, EC 2.1.1.14). Catalysed by 5-methyltetrahydropteroyltriglutamate--homocysteine methyltransferase: metE (HMPREF9231_0819).
  L-Selenomethionine => Selenomethionyl-tRNA(Met). ATP + L-Selenomethionine + tRNA(Met) <=> AMP + Diphosphate + Selenomethionyl-tRNA(Met) (R04773, EC 6.1.1.10). Catalysed by methionyl-tRNA synthetase: metG (HMPREF9231_1273).
  Selenite => Hydrogen selenide. Hydrogen selenide + 3 NADP+ + 3 H2O <=> Selenite + 3 NADPH + 5 H+ (R03596, EC 1.8.1.9). Catalysed by thioredoxin reductase (NADPH): trxB (HMPREF9231_1402).
  Methylselenic acid => Methaneselenol. 2 NADPH + 2 H+ + Methylselenic acid <=> 2 NADP+ + 2 H2O + Methaneselenol (R09372, EC 1.8.1.9). Catalysed by thioredoxin reductase (NADPH): trxB.

Name of this pathway: Selenocompound metabolism - Gardnerella vaginalis HMP9231
KEGG pathway gvh00450
Class: Metabolism > Metabolism of other amino acids
